A KEGG organism pathway
Organism: Mycolicibacterium sarraceniae (Prokaryotes > Bacteria > Actinomycetota > Mycolicibacterium)
Projected from a reference pathway through KEGG orthologs, so not all of it need apply to this organism.

Reaction sequence 1:
1) Sulfate <=> Adenylyl sulfate. ATP + Sulfate <=> Diphosphate + Adenylyl sulfate (R00529, EC 2.7.7.4). Catalysed by bifunctional enzyme CysN/CysC: cysNC (MSAR_29030); sulfate adenylyltransferase subunit 2: cysD (MSAR_29020).
2) Adenylyl sulfate => 3'-Phosphoadenylyl sulfate. ATP + Adenylyl sulfate <=> ADP + 3'-Phosphoadenylyl sulfate (R00509, EC 2.7.1.25). Catalysed by bifunctional enzyme CysN/CysC: cysNC.
3) 3'-Phosphoadenylyl sulfate => Sulfite. Thioredoxin + 3'-Phosphoadenylyl sulfate <=> Thioredoxin disulfide + Sulfite + Adenosine 3',5'-bisphosphate (R02021, EC 1.8.4.8). Catalysed by phosphoadenosine phosphosulfate reductase: cysH (MSAR_46010).
4) Sulfite <=> Hydrogen sulfide. Hydrogen sulfide + 3 NADP+ + 3 H2O <=> Sulfite + 3 NADPH + 3 H+ (R00858, EC 1.8.1.2). Catalysed by sulfite reductase (NADPH) flavoprotein alpha-component: MSAR_48200. Alternatively: Hydrogen sulfide + 6 Oxidized ferredoxin + 3 H2O <=> Sulfite + 6 Reduced ferredoxin + 6 H+ (R00859, EC 1.8.7.1). Catalysed by sulfite reductase (ferredoxin): MSAR_46000.

Reaction sequence 2:
1) L-Serine => O-Acetyl-L-serine. L-Serine + Acetyl-CoA <=> O-Acetyl-L-serine + CoA (R00586, EC 2.3.1.30). Catalysed by serine O-acetyltransferase: cysE (MSAR_13310).
2) O-Acetyl-L-serine + Hydrogen sulfide => L-Cysteine. O-Acetyl-L-serine + Hydrogen sulfide <=> L-Cysteine + Acetate (R00897, EC 2.5.1.47). Catalysed by cysteine synthase: MSAR_11990, cysK (MSAR_13300).

Further reactions:
  3'-Phosphoadenylyl sulfate => Adenylyl sulfate. 3'-Phosphoadenylyl sulfate + H2O <=> Adenylyl sulfate + Orthophosphate (R00508, EC 3.1.3.7). Catalysed by 3'(2'), 5'-bisphosphate nucleotidase: MSAR_29040, MSAR_37330; bifunctional oligoribonuclease and PAP phosphatase NrnA: MSAR_32470.
  O-Succinyl-L-homoserine + Hydrogen sulfide => Succinate + L-Homocysteine. O-Succinyl-L-homoserine + Hydrogen sulfide <=> L-Homocysteine + Succinate (R01288, EC 2.5.1.48, 2.5.1.-). Catalysed by cystathionine gamma-synthase: MSAR_26640; O-succinylhomoserine sulfhydrylase: metZ (MSAR_21620).
  Thiosulfate => Sulfite. Thiosulfate + Cyanide ion <=> Sulfite + Thiocyanate (R01931, EC 2.8.1.1). Catalysed by thiosulfate/3-mercaptopyruvate sulfurtransferase: sseA (MSAR_04440), MSAR_09510, MSAR_41200.
  L-Homoserine => O-Succinyl-L-homoserine. Succinyl-CoA + L-Homoserine <=> CoA + O-Succinyl-L-homoserine (R01777, EC 2.3.1.46). Catalysed by homoserine O-acetyltransferase/O-succinyltransferase: metX (MSAR_05120).

Other genes on the map:
  MSAR_46060: sulfate ABC transporter substrate-binding protein [K23163]
  cysT (MSAR_46050): sulfate ABC transporter permease subunit CysT [K02046]
  cysW (MSAR_46040): sulfate ABC transporter permease subunit CysW [K02047]
  cysA (MSAR_46030): sulfate/thiosulfate import ATP-binding protein CysA [K02045; EC 7.3.2.3]

This pathway is Sulfur metabolism - Mycolicibacterium sarraceniae.
KEGG pathway msar00920
Class: Metabolism > Energy metabolism

Modules complete in this genome:
  Cysteine biosynthesis, serine => cysteine (M00021)
  Assimilatory sulfate reduction, sulfate => H2S (M00176)
